196024.108 (emmamglass/ProbioticsAndWomensHealth), a genome-scale metabolic model of Aeromonas dhakensis: subsystems with one or two reactions
The model file names no subsystems; reactions are grouped by the subsystem or pathway that their identifiers have in BiGG, VMH, KEGG or MetaCyc, so a group may be only a fragment of its pathway.
Gene identifiers with a prefix, such as ahd:AI20_04205, appear to be sequence matches in KEGG and can belong to other species.

1. O3-Acetyl-L-serine acetate-lyase (adding hydrogen sulfide), EC 2.5.1.47
   Selenide + O-Acetyl-L-serine <=> Selenocysteine + Acetate  (cytosol)
   Genes: ahd:AI20_04205 or pfla:Pflav_073950
Subsystem: superpathway of seleno-compound metabolism

1. Pyruvate Dehydrogenase, EC 1.2.1.-, 1.2.1.M10, 1.2.4.1
   NAD + CoA + Pyruvate <=> NADH + CO2 + Acetyl-CoA  (cytosol)
   Genes: dru:Desru_3401 or adh:CK627_11465 or ahd:AI20_05015 or aha:AHA_3862 or ahd:AI20_05010 or ahd:AI20_21785 or ahd:AI20_21775
Subsystem: pyruvate fermentation to acetate and lactate I

1. 2-Oxoglutarate dehydrogenase complex, EC 1.2.1.M9, 1.2.4.2, 1.8.1.4
   NAD + CoA + 2-Oxoglutarate <=> Succinyl-CoA + NADH + CO2  (cytosol)
   Genes: dru:Desru_3401 or ahd:AI20_09535 or ahd:AI20_21785 or ahd:AI20_09530
Subsystem: superpathway of cytosolic glycolysis (plants), pyruvate dehydrogenase and TCA cycle

1. Isochorismate pyruvate-hydrolase, EC 3.3.2.1
   Isochorismate + H2O <=> 2,3-Dihydroxy-2,3-dihydrobenzoate + Pyruvate  (cytosol)
   Genes: adh:CK627_13625 or acb:A1S_2380
2. (2S,3S)-2,3-dihydro-2,3-dihydroxybenzoate:NAD+ oxidoreductase, EC 1.3.1.28
   NAD + 2,3-Dihydroxy-2,3-dihydrobenzoate => 2,3-Dihydroxybenzoate + NADH + H+  (cytosol)
   Genes: ahi:VU14_09440
Subsystem: Biosynthesis of siderophore group nonribosomal peptides

1. epsilon-Caprolactone lactonohydrolase, EC 3.1.1.-, 3.1.1.17
   2-Oxepanone + H2O => 6-Hydroxyhexanoate + H+  (cytosol)
   Genes: kphy:AOZ06_24390 or lmoi:VV02_08280 or lmoi:VV02_16325
2. N-cyclohexylformamide hydro-lyase, EC 4.2.1.103
   N-Cyclohexylformamide + H+ <=> Cyclohexyl isocyanide + H2O  (cytosol)
   Genes: pow:IJ21_33770
Subsystem: Caprolactam degradation

1. ATP:molybdopterin adenylyltransferase, EC 2.7.7.75
   Molybdopterin + ATP <=> 5'-O-{[({[(5aR,8R,9aR)-2-amino-4-oxo-6-sulfanyl-7-sulfido-3,5,5a,8,9a,10-hexahydro-4H-pyrano[3,2-g]pteridin-8-yl]methoxy}phosphinato)oxy]phosphinato}adenosine + PPi  (cytosol)
   Genes: adh:CK627_08820 or rpne:NCTC8284_03738 or ahd:AI20_11210 or bbay:A4V04_07180
2. Adenylyl-Molybdopterin:Molybdate Molybdate Transferase (Amp-Forming), EC 2.10.1.1
   Molybdate + 5'-O-{[({[(5aR,8R,9aR)-2-amino-4-oxo-6-sulfanyl-7-sulfido-3,5,5a,8,9a,10-hexahydro-4H-pyrano[3,2-g]pteridin-8-yl]methoxy}phosphinato)oxy]phosphinato}adenosine + H+ <=> Mo-molybdopterin + H2O + AMP  (cytosol)
   Genes: aai:AARI_04680 or ahh:RY45_08790 or stha:NCTC11429_03977 or swo:Swol_0801 or adh:CK627_10380 or iva:Isova_2221 or lxl:KDY119_02433 or ssal:SPISAL_00235
Subsystem: molybdenum cofactor biosynthesis

1. Carbonic acid hydro-lyase, EC 4.2.1.1
   H+ + H2CO3 <=> H2O + CO2  (cytosol)
   Genes: mep:MPQ_0512 or dey:HYN24_00520 or lib:E4T55_02955 or asip:AQUSIP_11000 or aha:AHA_0375 or ahd:AI20_02300 or mrm:A7982_13556
Subsystem: cyanate degradation

1. Propionate--Coa Ligase, EC 6.2.1.1, 6.2.1.17
   ATP + CoA + Propionate => Propionyl-CoA + PPi + AMP + H+  (cytosol)
   Genes: hyb:Q5W_03760 or ahd:AI20_02620
Subsystem: beta-alanine biosynthesis II

1. Alcohol:Nad+ Oxidoreductase, EC 1.1.1.1
   (2-Naphthyl)methanol + NAD <=> 2-Naphthaldehyde + NADH + H+  (cytosol)
   Genes: adh:CK627_18785 or reh:H16_B1699 or ahd:AI20_18430 or ahd:AI20_06375 or aha:AHA_1506
2. 1-Hydroxymethylnaphthalene:Nad+ Oxidoreductase, EC 1.1.1.1
   1-Naphthalenemethanol + NAD <=> 1-Naphthaldehyde + NADH + H+  (cytosol)
   Genes: adh:CK627_18785 or reh:H16_B1699 or ahd:AI20_18430 or ahd:AI20_06375 or aha:AHA_1506
Subsystem: Naphthalene degradation

1. 1-deoxy-1-imino-D-erythrose 4-phosphate synthase, EC 2.2.1.1
   Aminofructose 6-phosphate + ribose-5-phosphate <=> Iminoerythrose 4-phosphate + Sedoheptulose7-phosphate  (cytosol)
   Genes: adh:CK627_10145 or apv:Apar_0129
Subsystem: Biosynthesis of ansamycins

1. Glutathione: 15-HPETE oxidoreductase, EC 1.11.1.9
   15(S)-HPETE + 2 GSH => Oxidized glutathione + 15(S)-HETE + H2O  (cytosol)
   Genes: ahd:AI20_09025 or dtx:ATSB10_13070 or ahd:AI20_16115
2. Glutathione: 5-HPETE oxidoreductase, EC 1.11.1.9
   5(S)-HPETE + 2 GSH => 5-HETE + H2O + Oxidized glutathione  (cytosol)
   Genes: ahd:AI20_09025 or dtx:ATSB10_13070 or ahd:AI20_16115
Subsystem: Arachidonic acid metabolism

1. Atech2, EC 4.2.1.119, 4.2.1.17, 4.2.1.55
   3-Hydroxybutanoyl-CoA <=> H2O + Crotonyl-CoA  (cytosol)
   Genes: asoc:CB4_02579 or dex:HWD60_13890 or ebt:EBL_c16610
Subsystem: unsaturated, even numbered fatty acid beta-oxidation

1. 4-Deoxy-4-Formamido-L-Arabinose-Phosphoundecaprenol Amidohydrolase, EC 3.5.1.-
   Undecaprenyl phosphate alpha-L-Ara4FN + H2O <=> Undecaprenyl phosphate alpha-L-Ara4N + Formate  (cytosol)
   Genes: ahh:RY45_05450
Subsystem: polymyxin resistance

1. N-Acetyl-D-galactosaminyl-(N-acetylneuraminyl)-D-galactosyl-D- glucosylceramide N-acetylhexosaminohydrolase, EC 3.2.1.52
   GM2 + H2O <=> GM3 + N-Acetyl-beta-D-galactosamine  (cytosol)
   Genes: ahd:AI20_11530 or ahd:AI20_03875
Subsystem: Glycosphingolipid biosynthesis - ganglio series

1. Cmp-3-Deoxy-D-Manno-Oct-2-Ulosonate:(Kdo)2-Lipid Iva 3-Deoxy-D-Manno-Oct-2-Ulosonate Transferase [(2->8) Glycosidic Bond-Forming], EC 2.4.99.14
   CMP-KDO + kdo2-lipid iva <=> Kdo3-lipid IVA + CMP + H+  (cytosol)
   Genes: hor:Hore_18890 or ahd:AI20_18655 or hhl:Halha_2401
Subsystem: Kdo transfer to lipid IVA III (Chlamydia)

1. Udp-N-Acetyl-D-Glucosamine:Undecaprenyl-Phosphate N-Acetyl-D-Glucosamine Phosphotransferase, EC 2.7.8.33
   UDP-N-acetylglucosamine + Undecaprenylphosphate <=> Undecaprenyl diphospho N-acetyl-glucosamine + UMP  (cytosol)
   Genes: nmv:NITMOv2_3485 or aha:AHA_2889 or gur:Gura_3046
Subsystem: enterobacterial common antigen biosynthesis

1. 3-Ketolactose Hydrolase, EC 3.2.1.23
   3-Ketolactose + H2O <=> 3-Keto-beta-D-galactose + beta-D-Glucose  (cytosol)
   Genes: adh:CK627_02760
Subsystem: lactose degradation II

1. D-Threo-2,4-Diaminopentanoate:Nadp+ Oxidoreductase(Deaminating), EC 1.4.1.12
   2,4-Diaminopentanoate + H2O + NADP <=> 2-Amino-4-oxopentanoate + NADPH + NH3 + H+  (cytosol)
   Genes: mdu:MDUV_00200
2. D-threo-2,4-diaminopentanoate:NAD+ oxidoreductase (deaminating), EC 1.4.1.12
   H2O + NAD + 2,4-Diaminopentanoate <=> NADH + NH3 + H+ + 2-Amino-4-oxopentanoate  (cytosol)
   Genes: mdu:MDUV_00200
Subsystem: D-Arginine and D-ornithine metabolism

1. D-Ribose Pyranase, EC 5.-.-.-, 5.4.99.-, 5.4.99.62
   Ribose <=> beta-D-Ribofuranose  (cytosol)
   Genes: ahd:AI20_08565
Subsystem: ribose phosphorylation

1. 2',7-dihydroxy-4',5'-methylenedioxyisoflavone reductase, EC 1.3.1.45
   Vestitone + NADP <=> 2'-Hydroformononetin + NADPH + 2 H+  (cytosol)
   Genes: adh:CK627_10620
Subsystem: Isoflavonoid biosynthesis

1. 5-fluoromuconolactone lactonohydrolase, EC 3.1.1.45
   5-Fluoromuconolactone + H2O <=> F- + 2 H+ + Maleylacetate  (cytosol)
   Genes: llu:AKJ09_01258 or srub:C2R22_03425 or dpg:DESPIGER_0862 or xba:C7S18_18470
2. 4-fluoromuconolactone lactonohydrolase, EC 3.1.1.45
   4-Fluoromuconolactone + H2O <=> 2 H+ + F- + Maleylacetate  (cytosol)
   Genes: llu:AKJ09_01258 or srub:C2R22_03425 or dpg:DESPIGER_0862 or xba:C7S18_18470
Subsystem: Fluorobenzoate degradation

1. Phosphoenolpyruvate:glycerone phosphotransferase, EC 2.7.1.121
   Phosphoenolpyruvate + Glycerone => Pyruvate + Glycerone-phosphate  (cytosol)
   Genes: cfi:Celf_1487 or ahd:AI20_21000 or frn:F1C15_02330 or adh:CK627_02290 or ahd:AI20_21005
Subsystem: glycerol degradation V

1. R06113, EC 3.2.1.122, 3.2.1.93
   H2O + Trehalose 6-phosphate <=> beta-D-Glucose + beta-D-Glucose 6-phosphate  (cytosol)
   Genes: aeo:O23A_p3162 or adh:CK627_04320 or adh:CK627_01355
Subsystem: trehalose degradation I (low osmolarity)

1. rxn04476
   dTDP-3-amino-2,3,6-trideoxy-D-threo-hexopyranos-4-ulose + S-Adenosyl-L-methionine => dTDP-3-amino-2,3,6-trideoxy-C-methyl-D-erythro-hexopyranos-4-ulose + S-Adenosyl-homocysteine + H+  (cytosol)
   Genes: acta:C1701_01585
Subsystem: Biosynthesis of vancomycin group antibiotics

1. GDPmannose:dolichyl-phosphate O-beta-D-mannosyltransferase, EC 2.4.1.83
   Dolichyl phosphate + H+ + GDP-mannose <=> Dolichyl phosphate D-mannose + GDP  (cytosol)
   Genes: mmob:F6R98_09720 or chre:IE160_06640 or sti:Sthe_2076 or mag:amb1082
Subsystem: N-Glycan biosynthesis

1. rxn04527
   (S)-DNPA + 2 H+ <=> 5-Deoxodihydrokalafungin  (cytosol)
   Genes: sdv:BN159_2506
2. R09354
   Plicamycin => 4'-keto-mithramycin + 2 H+  (cytosol)
   Genes: ag:CAK50787
Subsystem: Biosynthesis of type II polyketide products

1. clavulanate:NADP+ oxidoreductase
   Clavulanate-9-aldehyde + NADPH + H+ <=> Clavulanate + NADP  (cytosol)
   Genes: sclf:BB341_07840
Subsystem: Clavulanic acid biosynthesis

1. Propanoyl-Coa:Nadp+ 2-Oxidoreductase, Nucleus, EC 1.3.1.-, 1.3.1.84
   NADP + Propionyl-CoA <=> NADPH + H+ + Acrylyl-CoA  (cytosol)
   Genes: ahd:AI20_18630
Subsystem: Carbon fixation pathways in prokaryotes

1. 5-androstene-3,17-dione delta5-delta4-isomerase, EC 5.3.3.1
   5-Androstene-3,17-dione <=> Androstenedione  (cytosol)
   Genes: azr:CJ010_20280
Subsystem: Steroid degradation

1. S-Methyl-5'-Thioadenosine Amidohydrolase, EC 3.5.4.31
   H2O + H+ + 5-Methylthioadenosine <=> 5'-Deoxy-5'-methylthioinosine + NH3  (cytosol)
   Genes: shc:Shell_0582
Subsystem: S-methyl-5'-thioadenosine degradation III

1. Hydroxymethylglutaryl Coenzyme A Lyase, EC 4.1.3.4
   HMG-CoA => Acetyl-CoA + Acetoacetate  (cytosol)
   Genes: adh:CK627_14015
Subsystem: Synthesis and degradation of ketone bodies

1. R05506, EC 2.3.1.-, 2.3.1.16
   Benzoyl acetyl-CoA + CoA <=> Benzoyl-CoA + Acetyl-CoA  (cytosol)
   Genes: ahd:AI20_07805 or adh:CK627_04440
Subsystem: Ethylbenzene degradation

1. S-sulfanylglutathione:oxygen oxidoreductase, EC 1.13.11.18
   S-Sulfanylglutathione + H2O + O2 => GSH + H+ + Sulfite  (cytosol)
   Genes: npn:JI59_20275
Subsystem: sulfide oxidation III (persulfide dioxygenase)

1. 4-Methylcatechol:oxygen 2,3-oxidoreductase(decyclizing), EC 1.13.11.2
   4-Methylcatechol + O2 => 2-Hydroxy-5-methyl-cis,cis-muconic semialdehyde + H+  (cytosol)
   Genes: rsu:NHU_00756
2. 3-Methylcatechol:oxygen 2,3-oxidoreductase(decyclizing), EC 1.13.11.2
   O2 + 3-Methylcatechol => 2-Hydroxy-6-oxo-hept-2,4-dienoate + H+  (cytosol)
   Genes: rsu:NHU_00756
Subsystem: Xylene degradation

1. Retinol Dehydrogenase, EC 1.1.1.1, 1.1.1.105
   Retinol + NAD <=> Retinal + NADH + H+  (cytosol)
   Genes: reh:H16_B1699 or ahd:AI20_18430 or aha:AHA_1506
Subsystem: Retinol metabolism

1. FMNH2:NAD+ oxidoreductase, EC 1.5.1.-, 1.5.1.29, 1.5.1.39
   NAD + FMNH2 <=> NADH + FMN + H+  (cytosol)
   Genes: ahd:AI20_19020
Subsystem: Butirosin and neomycin biosynthesis

1. D-Arabinose-5-Phosphate Aldose-Ketose-Isomerase, EC 5.3.1.13
   D-Ribulose5-phosphate <=> D-Arabinose5-phosphate  (cytosol)
   Genes: adh:CK627_01890
Subsystem: superpathway of (Kdo)2-lipid A biosynthesis

1. 4'-demethylrebeccamycin D-glucose-lyase, EC 4.3.3.5
   1,11-dichloro-12-(beta-D-glucopyranosyl)-12,13-dihydro-5H-indolo[2,3-a]pyrrolo[3,4-c]carbazole-5,7(6H)-dione + H2O <=> Dichloroarcyriaflavin A + beta-D-Glucose  (cytosol)
   Genes: ag:BAC10673
Subsystem: rebeccamycin biosynthesis

1. squalene mutase (cyclizing), EC 4.2.1.129
   Supraene + H2O => 22-Hopanol  (cytosol)
   Genes: mff:MFFC18_46730
2. squalene mutase (cyclizing), EC 5.4.99.17
   Supraene => Diploptene  (cytosol)
   Genes: mff:MFFC18_46730
Subsystem: Sesquiterpenoid and triterpenoid biosynthesis

1. phosphomevalonate decarboxylase
   5-phosphomevalonate + H+ => Isopentenyl phosphate + H2O + CO2  (cytosol)
Subsystem: mevalonate pathway II (archaea)

1. Trans-Rxn0-239.Cp
   Nitrite [extracellular] + Nitrate [extracellular] <=> Nitrite [cytosol] + Nitrate [cytosol]
Subsystem: nitrate reduction I (denitrification)

1. acyl-[acyl-carrier-protein] synthetase  (n-C10:0), EC 6.2.1.20
   Decanoate + ATP + ACP <=> PPi + AMP + H+ + Decanoyl-ACP  (cytosol)
Subsystem: 9-decynoate biosynthesis

1. Malonyl-[Acyl-Carrier-Protein] Carboxy-Lyase, EC 2.3.1.-, 2.3.1.41, 4.1.1.-
   Malonyl-acyl-carrierprotein- <=> CO2 + Acetyl-ACP  (cytosol)
Subsystem: superpathway of fatty acid biosynthesis initiation (E. coli)

1. Farnesyl Diphosphate:Isopentenyl Diphosphate Farnesyl Cistransferase, EC 2.5.1.-
   Isopentenyldiphosphate + Farnesyldiphosphate => trans,trans,cis-Geranylgeranyl diphosphate + PPi + H+  (cytosol)
Subsystem: rubber biosynthesis

1. Udp-N-Acetyl-D-Mannosamine:N-Acetyl-Beta-D-Glucosaminyldiphosphoundecaprenol Beta-1,4-N-Acetylmannosaminyltransferase, EC 2.4.1.187
   Undecaprenyl diphospho N-acetyl-glucosamine + UDP-N-acetyl-D-mannosamine <=> N-Acetyl-beta-D-mannosaminyl-1,4-N-acetyl-D- glucosaminyldiphosphoundecaprenol + UDP  (cytosol)
Subsystem: poly(ribitol phosphate) wall teichoic acid biosynthesis I (B. subtilis)

1. L-Aspartate-4-Semialdehyde Hydro-Lyase (Adding Pyruvate And Cyclizing), EC 4.2.1.52
   Pyruvate + L-Aspartate4-semialdehyde => Dihydrodipicolinate + 2 H2O + H+  (cytosol)
Subsystem: L-lysine biosynthesis I

1. 4-Methyl-2-Oxopentanoate:Nad+ Oxidoreductase (Coa-Mehtylpropanoylating), EC 1.2.1.25
   NAD + CoA + 4MOP <=> Isovaleryl-CoA + NADH + CO2  (cytosol)
Subsystem: L-leucine degradation I

1. RXN-9458.ce
   2 Fe2+ [extracellular] <=> 2 Fe2+ [cytosol]
Subsystem: iron reduction and absorption

1. D-glucose transport in via proton symport
   D-Glucose [extracellular] + H+ [extracellular] <=> D-Glucose [cytosol] + H+ [cytosol]
Subsystem: 1,3-propanediol biosynthesis (engineered)